MapMan bin: Protein modification > phosphorylation > TKL protein kinase superfamily > receptor-like protein kinase (RLCK-II)
Species: Chenopodium quinoa
Database: MapMan bin assignment (PLAZA 5.0)
Identifier: 18.4.1.33
Parent bin: Protein modification > phosphorylation > TKL protein kinase superfamily

Genes assigned to this bin (2):
- LOC110731201 (probable serine/threonine-protein kinase PBL1)
- LOC110690683 (probable serine/threonine-protein kinase PBL1)
